lipid-dependent phytate biosynthesis II (via Ins(1,3,4)P3)

Organism: Zea mays CML69
Source: MaizeGDB_E2P2_CML69 E2P2 pathway table (computationally predicted pathway/genome database)

Reaction steps:
1. D-myo-inositol (1,3,4)-trisphosphate + ATP => H+ + D-myo-inositol (1,3,4,6)-tetrakisphosphate + ADP (EC 2.7.1.159; 2.7.1.133-RXN)
   no enzyme is linked to this step in the database
2. D-myo-inositol (1,3,4,6)-tetrakisphosphate + ATP => H+ + 1D-myo-inositol (1,2,3,4,6)-pentakisphosphate + ADP (EC 2.7.1; RXN-7185)
   no enzyme is linked to this step in the database
3. 1D-myo-inositol (1,2,3,4,6)-pentakisphosphate + ATP => H+ + phytate + ADP (EC 2.7.1.140; RXN-7186)
   no enzyme is linked to this step in the database
4. D-myo-inositol (1,3,4)-trisphosphate + ATP => H+ + D-myo-inositol (1,3,4,5)-tetrakisphosphate + ADP (EC 2.7.1.159; 2.7.1.139-RXN)
   enzyme: inositol-1,3,4-trisphosphate 5/6-kinase, encoded by Zm00020ab024730, Zm00020ab025600, Zm00020ab056390, Zm00020ab117020, Zm00020ab218670, Zm00020ab244350, Zm00020ab293770, Zm00020ab323160, Zm00020ab378750, Zm00020ab405000, Zm00020ab420950
5. D-myo-inositol (1,3,4,5)-tetrakisphosphate + ATP => H+ + D-myo-inositol 1,3,4,5,6-pentakisphosphate + ADP (EC 2.7.1.151; RXN-7184)
   enzyme: inositol-polyphosphate multikinase, encoded by Zm00020ab050340, Zm00020ab077260, Zm00020ab245810, Zm00020ab316830, Zm00020ab390960, Zm00020ab402290, Zm00020ab402300
6. D-myo-inositol (1,3,4,6)-tetrakisphosphate + ATP => H+ + D-myo-inositol 1,3,4,5,6-pentakisphosphate + ADP (EC 2.7.1.140; 2.7.1.140-RXN)
   enzyme: inositol-tetrakisphosphate 5-kinase, encoded by Zm00020ab050340, Zm00020ab077260, Zm00020ab245810, Zm00020ab316830, Zm00020ab390960, Zm00020ab402290, Zm00020ab402300
   follows step 1
7. ATP + D-myo-inositol 1,3,4,5,6-pentakisphosphate => ADP + phytate + H+ (EC 2.7.1.158; RXN-7163)
   enzyme: inositol-pentakisphosphate 2-kinase, encoded by Zm00020ab068220, Zm00020ab440090
   follows step 5

Genes (20): Zm00020ab024730, Zm00020ab025600, Zm00020ab056390, Zm00020ab117020, Zm00020ab218670, Zm00020ab244350, Zm00020ab293770, Zm00020ab323160, Zm00020ab378750, Zm00020ab405000, Zm00020ab420950, Zm00020ab050340, Zm00020ab077260, Zm00020ab245810, Zm00020ab316830, Zm00020ab390960, Zm00020ab402290, Zm00020ab402300, Zm00020ab068220, Zm00020ab440090

Identifier: PWY-4562
Synonyms: lipid-dependent phytic acid biosynthesis II (via Ins(1,3,4)P3); lipid-dependent InsP6 biosynthesis II (via Ins(1,3,4)P3)
Pathway class: Cyclitol Degradation; Cyclitols Biosynthesis
Linked pathways: D-myo-inositol 1,3,4,5,6-pentakisphosphate -> lipid-dependent phytate biosynthesis I (via Ins(1,4,5)P3)

Summary (from the reference record of this pathway):
General Information: Phytate (phytic acid) is the most abundant myo-inositol phosphate (hexakisphosphate) in plant cells. Phytate serves as a storage form of myo-inositol, phosphate and mineral nutrients for utilization during seed germination and seedling growth. It is deposited within single-membrane storage organelles referred to as protein bodies and is usually present as mixed complexes with minerals (K+, Mg2+, Ca2+, Fe2+, Zn2+) known as phytin [PMID 11590064, 8744268]. Up to 80% of the total seed phosphorus is stored in phytin [PMID 15700415]. Although phytate is found in large quantities in seeds, it is also present in other plant tissues and organs such as pollen, roots, tuber and turions (for review see [PMID 14568069]). The potential of phytate to form very stable complexes with mineral and proteins confers upon this molecule its notorious antinutritional properties. Humans and monogastric animals lack the hydrolytic phytases in their digestive tract. Therefore, the high concentrations of phytate in food grains and its ability to chelate mineral cations compromise mineral absorption. Undigested phytate in animal waste also contributes to eutrophication and environmental phosphorus pollution [PMID 11590064, 11906835]. Currently, little is known of the biosynthesis of phytate. There appears to be several routes of synthesis: a lipid-dependent route which uses Ins(1,4,5)P3 produced from phosphatidylinositol 4,5-biphosphate hydrolysis by phospholipase C (see phospholipases), and a lipid-independent route relying on the phosphorylation of myo-inositol or Ins(3)P. This Pathway in Plants: In this pathway, phytate is also obtained from the successive phosphorylation of Ins(1,4,5)P3 released from PtdIns(4,5)P2 (phosphatidylinositol 4,5-biphosphate) by the action of a specific phospholipase C, as is the case in lipid-dependent phytate biosynthesis I (via Ins(1,4,5)P3). The utilization of lipid-derived Ins(1,4,5)P3, however, is indirect in that it first requires the conversion of Ins(1,4,5)P3 to Ins(1,3,4)P3. This presumably occurs through the action of a 3-kinase which produces Ins(1,3,4,5)P4, which is then hydrolyzed by a 5-phosphatase to produce Ins(1,3,4)P3 [PMID 14568069]. Ins(1,3,4)P3 is then converted by a type of Ins trisphosphate kinases which do not recognize Ins(1,4,5)P3 as substrate: an Ins(1,3,4)P3 5-/6-kinase. The following phosphorylation steps are catalyzed by the same enzymes used in lipid-dependent phytate biosynthesis I (via Ins(1,4,5)P3): an Ins(1,4,5)P3 3-/5-/6-kinase, which in Arabidopsis thaliana is encoded by two genes, AtIPK2α andAtIPK2β; and an inositol polyphosphate 2-kinase, encoded by the Arabidopsis AtIPK1 gene. All of these proteins can catalyze the conversion of several inositol phosphates.
